Organism: Capsicum annuum
Source: MapMan bin assignment (PLAZA 5.0)

Genes assigned to this bin (1):
- CAN.G282.95

MapMan bin: Protein translocation > chloroplast > outer envelope TOC translocation system > regulatory kinase (KOG1)
Identifier: 23.1.2.6
Parent bin: Protein translocation > chloroplast > outer envelope TOC translocation system
